Organism: Oryza sativa Japonica Group
Source: MapMan bin assignment (MapMan store resource 541)

Genes assigned to this bin (1):
- LOC4331290 (probable helicase CHR10)

MapMan bin: Chromatin organisation > nucleosome remodeling > ALC1 chromatin remodeling complex > ATPase component ALC1
Identifier: 12.4.5.1
Parent bin: Chromatin organisation > nucleosome remodeling > ALC1 chromatin remodeling complex
